CTP biosynthesis via de novo pathway in Arenimonas fontis

Class: Pyrimidine metabolism. Proteins placed by automatic annotation (unreviewed entries).

Sub-pathway: UDP from UMP (UMPK route)
Step 1 of 1: UMP kinase (EC 2.7.4.22). Genes: pyrH (F0415_01760, A0A5B2ZDX6)
  UMP + ATP = UDP + ADP [RHEA:24400]

Sub-pathway: CTP from UDP
Step 2 of 2: CTP synthase (glutamine hydrolyzing) (EC 6.3.4.2). Genes: pyrG (F0415_03860, A0A5B2ZCG5)
  UTP + L-glutamine + ATP + H2O = CTP + L-glutamate + ADP + phosphate + 2 H(+) [RHEA:26426]
  L-glutamine + H2O = L-glutamate + NH4(+) [RHEA:15889]
  UTP + NH4(+) + ATP = CTP + ADP + phosphate + 2 H(+) [RHEA:16597]
